Organism: Solibacillus silvestris StLB046, genome GCF_000271325.1 (Bacilli); 4 of 7 orthologous groups of one pathway present.

- Dut, dUTP pyrophosphatase (dUTPase) (COG0756; EC 3.6.1.23): SSIL_RS12830 (WP_041865765.1, 145 aa)
  dUTP + H2O = dUMP + diphosphate + H(+)
- Dut2, Dimeric dUTPase (COG4508; EC 3.6.1.23): SSIL_RS06600 (WP_014823140.1, 160 aa)
  dUTP + H2O = dUMP + diphosphate + H(+)
- ThyA, Thymidylate synthase (COG0207; EC 2.1.1.45): SSIL_RS10930 (WP_014823811.1, 325 aa)
  dUMP + (6R)-5,10-methylene-5,6,7,8-tetrahydrofolate = 7,8-dihydrofolate + dTMP
- Tmk, Thymidylate kinase (COG0125; EC 2.7.4.9): SSIL_RS00360 (WP_014822310.1, 209 aa)
  dTMP + ATP = dTDP + ADP
Not found in this genome: NrdD (COG1328), Dcd (COG0717), ThyX (COG1351)

Pathway or system: Thymidylate biosynthesis.
